Glycine cleavage in Thermosulfidibacter takaii ABI70S6

Genome GCF_001547735.1 (Aquificota); 1 of 5 orthologous groups present.

- GcvH, Glycine cleavage system protein H (lipoate-binding) (COG0509): AXH83_RS02235 (WP_068549165.1, 138 aa)
Not found in this genome: GcvP1 (COG0403), GcvP2 (COG1003), GcvT (COG0404), Lpd (COG1249)
